Carbon fixation in photosynthetic organisms - Paraburkholderia caffeinilytica
KEGG pathway pcaf00710
Organism: Paraburkholderia caffeinilytica (Prokaryotes > Bacteria > Betaproteobacteria > Paraburkholderia)
Genes are placed on KEGG's reference pathway by orthology. The organism may not use every step.
Class: Metabolism > Energy metabolism

Reductive pentose phosphate cycle (Calvin cycle) (module M00165, partly present):
(1) CO2 + D-Ribulose 1,5-bisphosphate => 3-Phospho-D-glycerate. Reaction R00024. No gene is listed for this step.
(2) 3-Phospho-D-glycerate => 3-Phospho-D-glyceroyl phosphate. ATP + 3-Phospho-D-glycerate <=> ADP + 3-Phospho-D-glyceroyl phosphate (R01512, EC 2.7.2.3). Catalysed by phosphoglycerate kinase: DSC91_004692.
(3) 3-Phospho-D-glyceroyl phosphate => D-Glyceraldehyde 3-phosphate. D-Glyceraldehyde 3-phosphate + Orthophosphate + NAD+ <=> 3-Phospho-D-glyceroyl phosphate + NADH + H+ (R01061, EC 1.2.1.12). Catalysed by glyceraldehyde 3-phosphate dehydrogenase (phosphorylating): DSC91_004807.
(4) D-Glyceraldehyde 3-phosphate <=> Glycerone phosphate (R01015, EC 5.3.1.1). Catalysed by triosephosphate isomerase (TIM): DSC91_006408.
(5) D-Glyceraldehyde 3-phosphate + Glycerone phosphate => D-Fructose 1,6-bisphosphate. D-Fructose 1,6-bisphosphate <=> Glycerone phosphate + D-Glyceraldehyde 3-phosphate (R01068, EC 4.1.2.13). Catalysed by fructose-bisphosphate aldolase, class I: DSC91_001361; fructose-bisphosphate aldolase, class II: DSC91_004690.
(6) D-Fructose 1,6-bisphosphate => D-Fructose 6-phosphate. D-Fructose 1,6-bisphosphate + H2O <=> D-Fructose 6-phosphate + Orthophosphate (R00762, EC 3.1.3.11). Catalysed by fructose-1,6-bisphosphatase I: DSC91_004463.
(7) D-Fructose 6-phosphate + D-Glyceraldehyde 3-phosphate <=> D-Erythrose 4-phosphate + D-Xylulose 5-phosphate (R01067, EC 2.2.1.1). Catalysed by transketolase: DSC91_000152, DSC91_000156, DSC91_001357, DSC91_003684, DSC91_003685, DSC91_004809.
(8) D-Erythrose 4-phosphate + Glycerone phosphate => Sedoheptulose 1,7-bisphosphate. Sedoheptulose 1,7-bisphosphate <=> Glycerone phosphate + D-Erythrose 4-phosphate (R01829, EC 4.1.2.13). Catalysed by fructose-bisphosphate aldolase, class I: DSC91_001361; fructose-bisphosphate aldolase, class II: DSC91_004690.
(9) From the product of step 7: D-Erythrose 4-phosphate + D-Fructose 6-phosphate => Sedoheptulose 7-phosphate + D-Glyceraldehyde 3-phosphate. Sedoheptulose 7-phosphate + D-Glyceraldehyde 3-phosphate <=> D-Erythrose 4-phosphate + D-Fructose 6-phosphate (R08575, EC 2.2.1.2). Catalysed by transaldolase: DSC91_006292.
(10) From the product of step 8: Sedoheptulose 1,7-bisphosphate => Sedoheptulose 7-phosphate. Reaction R01845. No gene is listed for this step.
(11) Sedoheptulose 7-phosphate + D-Glyceraldehyde 3-phosphate <=> D-Ribose 5-phosphate + D-Xylulose 5-phosphate (R01641, EC 2.2.1.1). Catalysed by transketolase: DSC91_000152, DSC91_000156, DSC91_001357, DSC91_003684, DSC91_003685, DSC91_004809.
(12) D-Ribose 5-phosphate <=> D-Ribulose 5-phosphate (R01056, EC 5.3.1.6). Catalysed by ribose 5-phosphate isomerase A: DSC91_006939.
(13) From the product of step 11: D-Xylulose 5-phosphate => D-Ribulose 5-phosphate. D-Ribulose 5-phosphate <=> D-Xylulose 5-phosphate (R01529, EC 5.1.3.1). Catalysed by ribulose-phosphate 3-epimerase: DSC91_004914.
(14) D-Ribulose 5-phosphate => D-Ribulose 1,5-bisphosphate. Reaction R01523. No gene is listed for this step.

Further reactions:
- Oxaloacetate => (S)-Malate. (S)-Malate + NAD+ <=> Oxaloacetate + NADH + H+ (R00342, EC 1.1.1.37). Catalysed by malate dehydrogenase: DSC91_002884.
- (S)-Malate <=> Pyruvate + CO2. (S)-Malate + NADP+ <=> Pyruvate + CO2 + NADPH + H+ (R00216, EC 1.1.1.40). Catalysed by malate dehydrogenase (oxaloacetate-decarboxylating)(NADP+): DSC91_004815, DSC91_005093.
